A KEGG organism pathway
Organism: Actinoalloteichus fjordicus (Prokaryotes > Bacteria > Actinomycetota > Actinoalloteichus)
Genes are placed on KEGG's reference pathway by orthology. The organism may not use every step.

Reaction sequence 1
Step 1: 5-Phospho-alpha-D-ribose 1-diphosphate + L-Glutamine => 5-Phosphoribosylamine. 5-Phosphoribosylamine + Diphosphate + L-Glutamate <=> L-Glutamine + 5-Phospho-alpha-D-ribose 1-diphosphate + H2O (R01072, EC 2.4.2.14). Catalysed by amidophosphoribosyltransferase: UA74_29220.
Step 2: 5-Phosphoribosylamine => 5'-Phosphoribosylglycinamide. ATP + 5-Phosphoribosylamine + Glycine <=> ADP + Orthophosphate + 5'-Phosphoribosylglycinamide (R04144, EC 6.3.4.13). Catalysed by phosphoribosylamine---glycine ligase: UA74_29355.
Step 3: 5'-Phosphoribosylglycinamide => 5'-Phosphoribosyl-N-formylglycinamide. 10-Formyltetrahydrofolate + 5'-Phosphoribosylglycinamide <=> Tetrahydrofolate + 5'-Phosphoribosyl-N-formylglycinamide (R04325, EC 2.1.2.2). Catalysed by phosphoribosylglycinamide formyltransferase 1: UA74_27660.
Step 4: 5'-Phosphoribosyl-N-formylglycinamide => 2-(Formamido)-N1-(5'-phosphoribosyl)acetamidine. ATP + 5'-Phosphoribosyl-N-formylglycinamide + L-Glutamine + H2O <=> ADP + Orthophosphate + 2-(Formamido)-N1-(5'-phosphoribosyl)acetamidine + L-Glutamate (R04463, EC 6.3.5.3). Catalysed by phosphoribosylformylglycinamidine synthase subunit PurS: UA74_29260; phosphoribosylformylglycinamidine synthase subunit PurQ / glutaminase: UA74_29255; phosphoribosylformylglycinamidine synthase subunit PurL: UA74_29250.
Step 5: 2-(Formamido)-N1-(5'-phosphoribosyl)acetamidine => Aminoimidazole ribotide. ATP + 2-(Formamido)-N1-(5'-phosphoribosyl)acetamidine <=> ADP + Orthophosphate + Aminoimidazole ribotide (R04208, EC 6.3.3.1). Catalysed by phosphoribosylformylglycinamidine cyclo-ligase: UA74_29215.
Step 6: Aminoimidazole ribotide => 5-Carboxyamino-1-(5-phospho-D-ribosyl)imidazole. ATP + Aminoimidazole ribotide + HCO3- <=> ADP + Orthophosphate + 5-Carboxyamino-1-(5-phospho-D-ribosyl)imidazole (R07404, EC 6.3.4.18). Catalysed by 5-(carboxyamino)imidazole ribonucleotide synthase: UA74_26775.
Step 7: 5-Carboxyamino-1-(5-phospho-D-ribosyl)imidazole <=> 1-(5-Phospho-D-ribosyl)-5-amino-4-imidazolecarboxylate (R07405, EC 5.4.99.18). Catalysed by 5-(carboxyamino)imidazole ribonucleotide mutase: UA74_26770.
Step 8: 1-(5-Phospho-D-ribosyl)-5-amino-4-imidazolecarboxylate <=> 1-(5'-Phosphoribosyl)-5-amino-4-(N-succinocarboxamide)-imidazole. ATP + 1-(5-Phospho-D-ribosyl)-5-amino-4-imidazolecarboxylate + L-Aspartate <=> ADP + Orthophosphate + 1-(5'-Phosphoribosyl)-5-amino-4-(N-succinocarboxamide)-imidazole (R04591, EC 6.3.2.6). Catalysed by phosphoribosylaminoimidazole-succinocarboxamide synthase: UA74_26755.
Step 9: 1-(5'-Phosphoribosyl)-5-amino-4-(N-succinocarboxamide)-imidazole <=> 1-(5'-Phosphoribosyl)-5-amino-4-imidazolecarboxamide. 1-(5'-Phosphoribosyl)-5-amino-4-(N-succinocarboxamide)-imidazole <=> Fumarate + 1-(5'-Phosphoribosyl)-5-amino-4-imidazolecarboxamide (R04559, EC 4.3.2.2). Catalysed by adenylosuccinate lyase: UA74_29285.
Step 10: 1-(5'-Phosphoribosyl)-5-amino-4-imidazolecarboxamide => 1-(5'-Phosphoribosyl)-5-formamido-4-imidazolecarboxamide. 10-Formyltetrahydrofolate + 1-(5'-Phosphoribosyl)-5-amino-4-imidazolecarboxamide <=> Tetrahydrofolate + 1-(5'-Phosphoribosyl)-5-formamido-4-imidazolecarboxamide (R04560, EC 2.1.2.3). Catalysed by phosphoribosylaminoimidazolecarboxamide formyltransferase / IMP cyclohydrolase: UA74_27655.
Step 11: 1-(5'-Phosphoribosyl)-5-formamido-4-imidazolecarboxamide <=> IMP. IMP + H2O <=> 1-(5'-Phosphoribosyl)-5-formamido-4-imidazolecarboxamide (R01127, EC 3.5.4.10). Catalysed by phosphoribosylaminoimidazolecarboxamide formyltransferase / IMP cyclohydrolase: UA74_27655.

Reaction sequence 2
Step 1: IMP => Xanthosine 5'-phosphate. IMP + NAD+ + H2O <=> Xanthosine 5'-phosphate + NADH + H+ (R01130, EC 1.1.1.205). Catalysed by IMP dehydrogenase: UA74_27870, UA74_27875.
Step 2: Xanthosine 5'-phosphate => GMP. ATP + Xanthosine 5'-phosphate + Ammonia <=> AMP + Diphosphate + GMP (R01230, EC 6.3.5.2). Catalysed by GMP synthase (glutamine-hydrolysing): UA74_27830. Alternatively: ATP + Xanthosine 5'-phosphate + L-Glutamine + H2O <=> AMP + Diphosphate + GMP + L-Glutamate (R01231, EC 6.3.5.2). Catalysed by GMP synthase (glutamine-hydrolysing): UA74_27830.
Step 3: GMP <=> GDP. ATP + GMP <=> ADP + GDP (R00332, EC 2.7.4.8). Catalysed by guanylate kinase: UA74_12225.
Step 4: GDP <=> GTP. ATP + GDP <=> ADP + GTP (R00330, EC 2.7.4.6). Catalysed by nucleoside-diphosphate kinase: UA74_08140.

Reaction sequence 3
Step 1: IMP => N6-(1,2-Dicarboxyethyl)-AMP. GTP + IMP + L-Aspartate <=> GDP + Orthophosphate + N6-(1,2-Dicarboxyethyl)-AMP (R01135, EC 6.3.4.4). Catalysed by adenylosuccinate synthase: UA74_29365.
Step 2: N6-(1,2-Dicarboxyethyl)-AMP => AMP. N6-(1,2-Dicarboxyethyl)-AMP <=> Fumarate + AMP (R01083, EC 4.3.2.2). Catalysed by adenylosuccinate lyase: UA74_29285.
Step 3: AMP <=> ADP. ATP + AMP <=> 2 ADP (R00127, EC 2.7.4.3). Catalysed by adenylate kinase: UA74_03100.
Step 4: ADP <=> ATP. ATP + NDP <=> ADP + Nucleoside triphosphate (R00331, EC 2.7.4.6). Catalysed by nucleoside-diphosphate kinase: UA74_08140.

Reaction sequence 4
Step 1: ADP => dADP. dADP + Thioredoxin disulfide + H2O <=> Thioredoxin + ADP (R02017, EC 1.17.4.1). Catalysed by ribonucleoside-diphosphate reductase alpha chain: UA74_08650, UA74_11265; ribonucleoside-diphosphate reductase beta chain: UA74_11260.
Step 2: dADP <=> dATP. ATP + dADP <=> ADP + dATP (R01137, EC 2.7.4.6). Catalysed by nucleoside-diphosphate kinase: UA74_08140.
Step 3: New starting compound: GDP => dGDP. dGDP + Thioredoxin disulfide + H2O <=> GDP + Thioredoxin (R02019, EC 1.17.4.1). Catalysed by ribonucleoside-diphosphate reductase alpha chain: UA74_08650, UA74_11265; ribonucleoside-diphosphate reductase beta chain: UA74_11260.
Step 4: dGDP <=> dGTP. ATP + dGDP <=> ADP + dGTP (R01857, EC 2.7.4.6). Catalysed by nucleoside-diphosphate kinase: UA74_08140.
Step 5: New starting compound: CDP => dCDP. dCDP + Thioredoxin disulfide + H2O <=> Thioredoxin + CDP (R02024, EC 1.17.4.1). Catalysed by ribonucleoside-diphosphate reductase alpha chain: UA74_08650, UA74_11265; ribonucleoside-diphosphate reductase beta chain: UA74_11260.
Step 6: dCDP => dCTP. ATP + dCDP <=> ADP + dCTP (R02326, EC 2.7.4.6). Catalysed by nucleoside-diphosphate kinase: UA74_08140.
Step 7: New starting compound: UDP => dUDP. dUDP + Thioredoxin disulfide + H2O <=> Thioredoxin + UDP (R02018, EC 1.17.4.1). Catalysed by ribonucleoside-diphosphate reductase alpha chain: UA74_08650, UA74_11265; ribonucleoside-diphosphate reductase beta chain: UA74_11260.
Step 8: dUDP => dUTP. ATP + dUDP <=> ADP + dUTP (R02331, EC 2.7.4.6). Catalysed by nucleoside-diphosphate kinase: UA74_08140.

Reaction sequence 5 (genes listed for only part of it)
Step 1: AMP => IMP. Reaction R00181. No gene is listed for this step.
Step 2: IMP => Inosine. IMP + H2O <=> Inosine + Orthophosphate (R01126, EC 3.1.3.5). Catalysed by 5'-nucleotidase: UA74_28395; 5'/3'-nucleotidase: UA74_23480; 5'-nucleotidase / UDP-sugar diphosphatase: UA74_04980.
Step 3: From the substrate of step 1: AMP => Adenosine. AMP + H2O <=> Adenosine + Orthophosphate (R00183, EC 3.1.3.5). Catalysed by 5'-nucleotidase: UA74_28395; 5'/3'-nucleotidase: UA74_23480; 5'-nucleotidase / UDP-sugar diphosphatase: UA74_04980.
Step 4: Adenosine => Inosine. Adenosine + H2O <=> Inosine + Ammonia (R01560, EC 3.5.4.4). Catalysed by adenosine deaminase: UA74_27455; purine-nucleoside/S-methyl-5'-thioadenosine phosphorylase / adenosine deaminase: UA74_09695.
Step 5: Inosine <=> Hypoxanthine. Inosine + Orthophosphate <=> Hypoxanthine + alpha-D-Ribose 1-phosphate (R01863, EC 2.4.2.1). Catalysed by purine-nucleoside phosphorylase: UA74_27215; purine-nucleoside/S-methyl-5'-thioadenosine phosphorylase / adenosine deaminase: UA74_09695.
Step 6: Hypoxanthine => Xanthine. Reaction R01768 or R01769. No gene is listed for this step.
Step 7: Xanthine => Urate. Reaction R02103 or R02107. No gene is listed for this step.

Reaction sequence 6 (genes listed for only part of it)
Step 1: GMP => Guanosine. GMP + H2O <=> Guanosine + Orthophosphate (R01227, EC 3.1.3.5). Catalysed by 5'-nucleotidase: UA74_28395; 5'/3'-nucleotidase: UA74_23480; 5'-nucleotidase / UDP-sugar diphosphatase: UA74_04980.
Step 2: Guanosine <=> Guanine. Guanosine + Orthophosphate <=> Guanine + alpha-D-Ribose 1-phosphate (R02147, EC 2.4.2.1). Catalysed by purine-nucleoside phosphorylase: UA74_27215; purine-nucleoside/S-methyl-5'-thioadenosine phosphorylase / adenosine deaminase: UA74_09695.
Step 3: Guanine => Xanthine. Reaction R01676. No gene is listed for this step.
Step 4: Xanthine => Urate. Reaction R02103 or R02107. No gene is listed for this step.

Further reactions
* D-Ribose 5-phosphate => 5-Phospho-alpha-D-ribose 1-diphosphate. ATP + D-Ribose 5-phosphate <=> AMP + 5-Phospho-alpha-D-ribose 1-diphosphate (R01049, EC 2.7.6.1). Catalysed by ribose-phosphate pyrophosphokinase: UA74_03630.
* 1-(5'-Phosphoribosyl)-5-amino-4-imidazolecarboxamide <=> 5-Amino-4-imidazolecarboxyamide. 1-(5'-Phosphoribosyl)-5-amino-4-imidazolecarboxamide + Diphosphate <=> 5-Amino-4-imidazolecarboxyamide + 5-Phospho-alpha-D-ribose 1-diphosphate (R04378, EC 2.4.2.7). Catalysed by adenine phosphoribosyltransferase: UA74_13165.
* Hypoxanthine => IMP. IMP + Diphosphate <=> Hypoxanthine + 5-Phospho-alpha-D-ribose 1-diphosphate (R01132, EC 2.4.2.8). Catalysed by hypoxanthine phosphoribosyltransferase: UA74_01540.
* Adenine <=> Deoxyadenosine. Deoxyadenosine + Orthophosphate <=> Adenine + 2-Deoxy-D-ribose 1-phosphate (R02557, EC 2.4.2.1). Catalysed by purine-nucleoside phosphorylase: UA74_27215.
* dAMP <=> dADP. ATP + dAMP <=> ADP + dADP (R01547, EC 2.7.4.3). Catalysed by adenylate kinase: UA74_03100.
* dAMP <=> Deoxyadenosine. dAMP + H2O <=> Deoxyadenosine + Orthophosphate (R02088, EC 3.1.3.5). Catalysed by 5'-nucleotidase: UA74_28395; 5'/3'-nucleotidase: UA74_23480; 5'-nucleotidase / UDP-sugar diphosphatase: UA74_04980.
* Deoxyadenosine => Deoxyinosine. Deoxyadenosine + H2O <=> Deoxyinosine + Ammonia (R02556, EC 3.5.4.4). Catalysed by adenosine deaminase: UA74_27455.
* Deoxyinosine <=> Hypoxanthine. Deoxyinosine + Orthophosphate <=> Hypoxanthine + 2-Deoxy-D-ribose 1-phosphate (R02748, EC 2.4.2.1). Catalysed by purine-nucleoside phosphorylase: UA74_27215.
* AMP <=> Adenine. AMP + Diphosphate <=> Adenine + 5-Phospho-alpha-D-ribose 1-diphosphate (R00190, EC 2.4.2.7). Catalysed by adenine phosphoribosyltransferase: UA74_13165.
* Adenosine <=> AMP. ATP + Adenosine <=> ADP + AMP (R00185, EC 2.7.1.20). Catalysed by adenosine kinase: UA74_24990.
* Adenosine <=> Adenine. Adenosine + Orthophosphate <=> Adenine + alpha-D-Ribose 1-phosphate (R01561, EC 2.4.2.1). Catalysed by purine-nucleoside phosphorylase: UA74_27215; purine-nucleoside/S-methyl-5'-thioadenosine phosphorylase / adenosine deaminase: UA74_09695.
* Xanthine => Xanthosine 5'-phosphate. Xanthosine 5'-phosphate + Diphosphate <=> Xanthine + 5-Phospho-alpha-D-ribose 1-diphosphate (R02142, EC 2.4.2.8). Catalysed by hypoxanthine phosphoribosyltransferase: UA74_01540.
* Xanthosine 5'-phosphate => Xanthosine. Xanthosine 5'-phosphate + H2O <=> Xanthosine + Orthophosphate (R02719, EC 3.1.3.5). Catalysed by 5'-nucleotidase: UA74_28395; 5'/3'-nucleotidase: UA74_23480; 5'-nucleotidase / UDP-sugar diphosphatase: UA74_04980.
* Xanthosine <=> Xanthine. Xanthosine + Orthophosphate <=> Xanthine + alpha-D-Ribose 1-phosphate (R02297, EC 2.4.2.1). Catalysed by purine-nucleoside phosphorylase: UA74_27215.
* ADP => P1,P4-Bis(5'-adenosyl)tetraphosphate. ADP + ATP <=> Orthophosphate + P1,P4-Bis(5'-adenosyl)tetraphosphate (R00126, EC 2.7.7.53). Catalysed by ATP adenylyltransferase: UA74_10760.
* ATP => 3',5'-Cyclic AMP. ATP <=> 3',5'-Cyclic AMP + Diphosphate (R00089, EC 4.6.1.1). Catalysed by adenylate cyclase, class 2: UA74_11180.
* GMP => IMP. IMP + Ammonia + NADP+ <=> GMP + NADPH + H+ (R01134, EC 1.7.1.7). Catalysed by GMP reductase: UA74_04100.
* Guanine => GMP. GMP + Diphosphate <=> Guanine + 5-Phospho-alpha-D-ribose 1-diphosphate (R01229, EC 2.4.2.8). Catalysed by hypoxanthine phosphoribosyltransferase: UA74_01540.
* dGTP => dGMP. dGTP + H2O <=> dGMP + Diphosphate (R01855, EC 3.6.1.-). Catalysed by XTP/dITP diphosphohydrolase: UA74_06260.
* dGMP <=> Deoxyguanosine. dGMP + H2O <=> Deoxyguanosine + Orthophosphate (R01968, EC 3.1.3.5). Catalysed by 5'-nucleotidase: UA74_28395; 5'/3'-nucleotidase: UA74_23480; 5'-nucleotidase / UDP-sugar diphosphatase: UA74_04980.
* dGMP <=> dGDP. ATP + dGMP <=> ADP + dGDP (R02090, EC 2.7.4.8). Catalysed by guanylate kinase: UA74_12225.
* N6-Succino-2-amino-2'-deoxyadenylate => dZMP. N6-Succino-2-amino-2'-deoxyadenylate <=> dZMP + Fumarate (R12851, EC 4.3.2.2). Catalysed by adenylosuccinate lyase: UA74_29285.
* dZMP => dZDP. dZMP + ATP <=> dZDP + ADP (R12852, EC 2.7.4.8). Catalysed by guanylate kinase: UA74_12225.
* dZDP => dZTP. dZDP + ATP <=> dZTP + ADP (R12853, EC 2.7.4.6). Catalysed by nucleoside-diphosphate kinase: UA74_08140.
* Deoxyguanosine <=> Guanine. Deoxyguanosine + Orthophosphate <=> Guanine + 2-Deoxy-D-ribose 1-phosphate (R01969, EC 2.4.2.1). Catalysed by purine-nucleoside phosphorylase: UA74_27215.
* dGTP => Deoxyguanosine. dGTP + H2O <=> Deoxyguanosine + Triphosphate (R01856, EC 3.1.5.1). Catalysed by dGTPase: UA74_12595, UA74_24365.
* GTP => Guanosine 3'-diphosphate 5'-triphosphate. ATP + GTP <=> AMP + Guanosine 3'-diphosphate 5'-triphosphate (R00429, EC 2.7.6.5). Catalysed by GTP diphosphokinase / guanosine-3',5'-bis(diphosphate) 3'-diphosphatase: UA74_11095; GTP pyrophosphokinase: UA74_22250.
* Guanosine 3'-diphosphate 5'-triphosphate <=> Guanosine 3',5'-bis(diphosphate). Guanosine 3'-diphosphate 5'-triphosphate + H2O <=> Guanosine 3',5'-bis(diphosphate) + Orthophosphate (R03409, EC 3.6.1.11, 3.6.1.40). Catalysed by exopolyphosphatase / guanosine-5'-triphosphate,3'-diphosphate pyrophosphatase: UA74_03750, UA74_23545.
* Guanosine 3',5'-bis(diphosphate) <=> GDP. Guanosine 3',5'-bis(diphosphate) + H2O <=> GDP + Diphosphate (R00336, EC 3.1.7.2). Catalysed by GTP diphosphokinase / guanosine-3',5'-bis(diphosphate) 3'-diphosphatase: UA74_11095.
* GTP => 3',5'-Cyclic GMP. GTP <=> 3',5'-Cyclic GMP + Diphosphate (R00434, EC 4.6.1.1). Catalysed by adenylate cyclase, class 2: UA74_11180.
* IDP <=> ITP. ATP + IDP <=> ADP + ITP (R00722, EC 2.7.4.6). Catalysed by nucleoside-diphosphate kinase: UA74_08140.
* ITP => IMP. ITP + H2O <=> IMP + Diphosphate (R00720, EC 3.6.1.66). Catalysed by XTP/dITP diphosphohydrolase: UA74_06260.
* XTP => Xanthosine 5'-phosphate. XTP + H2O <=> Xanthosine 5'-phosphate + Diphosphate (R02720, EC 3.6.1.66). Catalysed by XTP/dITP diphosphohydrolase: UA74_06260.
* dIDP <=> dITP. ATP + dIDP <=> ADP + dITP (R03530, EC 2.7.4.6). Catalysed by nucleoside-diphosphate kinase: UA74_08140.
* dITP => 2'-Deoxyinosine 5'-phosphate. dITP + H2O <=> 2'-Deoxyinosine 5'-phosphate + Diphosphate (R03531, EC 3.6.1.66). Catalysed by XTP/dITP diphosphohydrolase: UA74_06260.
* 3'-AMP => Adenosine. 3'-AMP + H2O <=> Adenosine + Orthophosphate (R01562, EC 3.1.3.6). Catalysed by 5'/3'-nucleotidase: UA74_23480.
* Guanosine 3'-phosphate => Guanosine. Guanosine 3'-phosphate + H2O <=> Guanosine + Orthophosphate (R02148, EC 3.1.3.6). Catalysed by 5'/3'-nucleotidase: UA74_23480.
* Sulfate => Adenylyl sulfate. ATP + Sulfate <=> Diphosphate + Adenylyl sulfate (R00529, EC 2.7.7.4). Catalysed by sulfate adenylyltransferase subunit 1: UA74_24545; sulfate adenylyltransferase subunit 2: UA74_24540.
* Adenylyl sulfate => P1,P4-Bis(5'-adenosyl)tetraphosphate. Adenylyl sulfate + ATP <=> Sulfate + P1,P4-Bis(5'-adenosyl)tetraphosphate (R01618, EC 2.7.7.53). Catalysed by ATP adenylyltransferase: UA74_10760.

This pathway is Purine metabolism - Actinoalloteichus fjordicus.
KEGG pathway acad00230
Class: Metabolism > Nucleotide metabolism

Modules complete in this genome
* De novo purine biosynthesis, PRPP + glutamine => IMP (M00048)
* Adenine ribonucleotide biosynthesis, IMP => ADP,ATP (M00049)
* Guanine ribonucleotide biosynthesis, IMP => GDP,GTP (M00050)
* Deoxyribonucleotide biosynthesis, ADP/GDP/CDP/UDP => dATP/dGTP/dCTP/dUTP (M00053)
* PRPP biosynthesis, ribose-5P => PRPP (M00005)
